Target: Tas1r1
Organism: Mus musculus (translated from human by orthology)
Evidence: text mining, prediction, high-throughput screens or automatic expansion of pathway diagrams; not curated as such by hand
Identifier: Q3U5H1

Text-mined or predicted regulation:
- Cebpa (CCAAT/enhancer-binding protein alpha) regulates transcription of Tas1r1 [PAZAR, DoRothEA confidence D; PMID 20219941]
- Ets1 (Protein C-ets-1) regulates transcription of Tas1r1 [PAZAR, DoRothEA confidence D; PMID 20019798]
- Hnf4a (Hepatocyte nuclear factor 4-alpha) regulates transcription of Tas1r1 [PAZAR, DoRothEA confidence D; PMID 21646355]
- Transcription factors without a cited paper, each regulates transcription of Tas1r1: Snapc4 [ReMap, DoRothEA confidence D]; Tfap2c [PAZAR, DoRothEA confidence D]